EMBL GEMs Saccharomonospora cyanea NA 134: Murein Recycling
Organism: Saccharomonospora cyanea NA 134
24 reactions and 14 genes.
The model file names no subsystems; reactions are grouped by the subsystem or pathway that their identifiers have in BiGG, VMH, KEGG or MetaCyc, so a group may be only a fragment of its pathway.

reaction | equation | compartment | EC | gene rule | PMID
D-alanine-D-alanine dipeptidase | D-Alanyl-D-alanine + H2O → 2 D-Alanine | cytosol | 3.4.13.22 | WP_005453497.1 or WP_005457062.1 | -
Murein D,D-endopeptidase (murein5px4p) (periplasm) | H2O + Two disacharide linked murein units, pentapeptide crosslinked tetrapeptide (A2pm->D-ala) (middle of chain) → Two linked disacharide pentapeptide and tetrapeptide murein units (uncrosslinked, middle of chain) | periplasm | - | WP_005459846.1 | -
Murein D,D-endopeptidase (murein4px4px4p) (periplasm) | H2O + Three disacharide linked murein units (tetrapeptide crosslinked tetrapeptide (A2pm->D-ala) & tetrapeptide corsslinked tetrapeptide (A2pm->D-ala)) (middle of chain) → Three disacharide linked murein units (tetrapeptide crosslinked tetrapeptide (A2pm->D-ala), one uncrosslinked tetrapaptide) (middle of chain) | periplasm | - | WP_005459846.1 | -
Murein lytic transglycosylase (murein4px4p4p) (periplasm) | Three disacharide linked murein units (tetrapeptide crosslinked tetrapeptide (A2pm->D-ala), one uncrosslinked tetrapaptide) (middle of chain) → N-Acetyl-D-glucosamine(anhydrous)N-Acetylmuramyl-tetrapeptide + Two disacharide linked murein units, tetrapeptide corsslinked tetrapeptide (A2pm->D-ala) (middle of chain) | periplasm | - | - | -
GlcNAc-anhMurNAc tetrapeptide transport in via proton symport (periplasm) | N-Acetyl-D-glucosamine(anhydrous)N-Acetylmuramyl-tetrapeptide [periplasm] + H+ [periplasm] → N-Acetyl-D-glucosamine(anhydrous)N-Acetylmuramyl-tetrapeptide [cytosol] + H+ [cytosol] | several | - | - | -
N-Acetyl-D-glucosamine(anhydrous)N-Acetylmuramyl-tetrapeptide amidase | N-Acetyl-D-glucosamine(anhydrous)N-Acetylmuramyl-tetrapeptide + H2O → L-alanine-D-glutamate-meso-2,6-diaminoheptanedioate-D-alanine + N-Acetyl-D-glucosamine(anhydrous)N-Acetylmuramic acid | cytosol | - | WP_005458810.1 | -
Tetrapeptide L,D-carboxypeptidase | L-alanine-D-glutamate-meso-2,6-diaminoheptanedioate-D-alanine + H2O → L-alanine-D-glutamate-meso-2,6-diaminoheptanedioate + D-Alanine | cytosol | - | WP_043537234.1 | -
UDP-N-acetylmuramate:L-alanyl-gamma-D-glutamyl-meso-diaminopimelate ligase | L-alanine-D-glutamate-meso-2,6-diaminoheptanedioate + ATP + UDP-N-acetylmuramate → ADP + H+ + Phosphate + UDP-N-acetylmuramoyl-L-alanyl-D-gamma-glutamyl-meso-2,6-diaminopimelate | cytosol | - | - | -
N-Acetyl-D-glucosamine(anhydrous)N-Acetylmuramyl beta -1,4-N-acetylglucosaminidase | N-Acetyl-D-glucosamine(anhydrous)N-Acetylmuramic acid + H2O → N-Acetyl-D-glucosamine + 1,6-anhydrous-N-Acetylmuramate | cytosol | - | WP_005452793.1 or WP_005459877.1 | -
N-acetylglucosamine kinase | N-Acetyl-D-glucosamine + ATP → N-Acetyl-D-glucosamine 6-phosphate + ADP + H+ | cytosol | 2.7.1.59 | - | -
1,6-anhydrous-N-Acetylmuramate kinase | 1,6-anhydrous-N-Acetylmuramate + ATP + H2O → N-acetylmuramate 6-phosphate + ADP + H+ | cytosol | - | WP_043536177.1 | -
N-Acetyl-D-glucosamine(anhydrous)N-Acetylmuramyl-tetrapeptide L,D-carboxypeptidase | N-Acetyl-D-glucosamine(anhydrous)N-Acetylmuramyl-tetrapeptide + H2O → D-Alanine + N-Acetyl-D-glucosamine(anhydrous)N-Acetylmuramyl-tripeptide | cytosol | - | WP_043537234.1 | -
N-Acetyl-D-glucosamine(anhydrous)N-Acetylmuramyl-tripeptide amidase | N-Acetyl-D-glucosamine(anhydrous)N-Acetylmuramyl-tripeptide + H2O → L-alanine-D-glutamate-meso-2,6-diaminoheptanedioate + N-Acetyl-D-glucosamine(anhydrous)N-Acetylmuramic acid | cytosol | - | WP_005458810.1 | -
N-Acetyl-D-glucosamine(anhydrous)N-Acetylmuramyl-tripeptide beta -1,4-N-acetylglucosaminidase | N-Acetyl-D-glucosamine(anhydrous)N-Acetylmuramyl-tripeptide + H2O → N-Acetyl-D-glucosamine + 1,6-anhydrous-N-Acetylmuramyl-tripeptide | cytosol | - | WP_005452793.1 or WP_005459877.1 | -
Anhydrous-N-Acetylmuramyl-tripeptide amidase | 1,6-anhydrous-N-Acetylmuramyl-tripeptide + H2O → L-alanine-D-glutamate-meso-2,6-diaminoheptanedioate + 1,6-anhydrous-N-Acetylmuramate | cytosol | - | WP_005458810.1 | -
N-Acetyl-D-glucosamine(anhydrous)N-Acetylmuramyl-tetrapeptide beta -1,4-N-acetylglucosaminidase | N-Acetyl-D-glucosamine(anhydrous)N-Acetylmuramyl-tetrapeptide + H2O → N-Acetyl-D-glucosamine + 1,6-anhydrous-N-Acetylmuramyl-tetrapeptide | cytosol | - | WP_005452793.1 or WP_005459877.1 | -
Anhydrous-N-Acetylmuramyl-tetrapeptide amidase | 1,6-anhydrous-N-Acetylmuramyl-tetrapeptide + H2O → L-alanine-D-glutamate-meso-2,6-diaminoheptanedioate-D-alanine + 1,6-anhydrous-N-Acetylmuramate | cytosol | - | WP_005458810.1 | -
Anhydrous-N-Acetylmuramyl-tetrapeptide L,D-carboxypeptidase | 1,6-anhydrous-N-Acetylmuramyl-tetrapeptide + H2O → D-Alanine + 1,6-anhydrous-N-Acetylmuramyl-tripeptide | cytosol | - | WP_043537234.1 | -
Murein D,D-endopeptidase (murein4px4p) (periplasm) | H2O + Two disacharide linked murein units, tetrapeptide corsslinked tetrapeptide (A2pm->D-ala) (middle of chain) → Two linked disacharide tetrapeptide murein units (uncrosslinked, middle of chain) | periplasm | - | WP_005459846.1 | -
Murein lytic transglycosylase (murein4p4p) (periplasm) | Two linked disacharide tetrapeptide murein units (uncrosslinked, middle of chain) → 2 N-Acetyl-D-glucosamine(anhydrous)N-Acetylmuramyl-tetrapeptide | periplasm | - | - | -
Murein L,D-endopeptidase (murein5px3p) (periplasm) | H2O + Two disacharide linked murein units, pentapeptide corsslinked tripeptide (A2pm->A2pm) (middle of chain) → Two linked disacharide pentapeptide and tripeptide murein units (uncrosslinked, middle of chain) | periplasm | - | WP_005452599.1 or WP_005453830.1 or WP_005453831.1 or WP_005456281.1 or WP_005459784.1 or WP_043537464.1 | -
Murein lytic transglycosylase (murein4p3p) (periplasm) | Two linked disacharide tetrapeptide and tripeptide murein units (uncrosslinked, middle of chain) → N-Acetyl-D-glucosamine(anhydrous)N-Acetylmuramyl-tripeptide + N-Acetyl-D-glucosamine(anhydrous)N-Acetylmuramyl-tetrapeptide | periplasm | - | - | -
N-Acetyl-D-glucosamine(anhydrous)N-Acetylmuramyl-tripeptide amidase (periplasm) | N-Acetyl-D-glucosamine(anhydrous)N-Acetylmuramyl-tripeptide + H2O → L-alanine-D-glutamate-meso-2,6-diaminoheptanedioate + N-Acetyl-D-glucosamine(anhydrous)N-Acetylmuramic acid | periplasm | - | WP_005458810.1 | -
Tripeptide (LalaDgluMdap) transport via ABC system (periplasm) | ATP [cytosol] + H2O [cytosol] + L-alanine-D-glutamate-meso-2,6-diaminoheptanedioate [periplasm] → L-alanine-D-glutamate-meso-2,6-diaminoheptanedioate [cytosol] + ADP [cytosol] + H+ [cytosol] + Phosphate [cytosol] | several | - | - | -

Genes: WP_043537234.1, WP_005458810.1, WP_005452793.1, WP_005459877.1, WP_005453497.1, WP_005457062.1, WP_043536177.1, WP_005459846.1, WP_005452599.1, WP_005453830.1, WP_005453831.1, WP_005456281.1, WP_005459784.1, WP_043537464.1